Organism: Salvia bowleyana
Source: MapMan bin assignment (PLAZA 5.0)

Genes assigned to this bin (1):
- SalBow6G6472

MapMan bin: RNA processing > RNA modification > mRNA methylation > adenosine N6-methylation > adenosine N6-methyltransferase complex > component MTA
Identifier: 16.5.8.1.1.1
Parent bin: RNA processing > RNA modification > mRNA methylation > adenosine N6-methylation > adenosine N6-methyltransferase complex
